Hmcn1
Organism: Rattus norvegicus (translated from human by orthology)
Identifier: F1M4Q3

Regulation collected from pathway and interaction resources:
A0A0G2JSI8 regulates transcription of Hmcn1 [HTRIdb; PMID 20610535]
A0A8I5ZMQ8 induces transcription of Hmcn1 [DoRothEA-A, ORegAnno, PAZAR, DoRothEA confidence A; PMID 22951020]
Foxa1 regulates transcription of Hmcn1 [PAZAR, ReMap, DoRothEA confidence B; PMID 21572391]
Foxp3 regulates transcription of Hmcn1 [HTRIdb; PMID 20554955]